Pathway: Nucleotide excision repair - Actinomyces viscosus
KEGG pathway avc03420
Organism: Actinomyces viscosus (Prokaryotes > Bacteria > Actinomycetota > Actinomyces)
Derived from the reference map by orthology, which does not show that the pathway is active here.
Class: Genetic Information Processing > Replication and repair

[Genes]
mfd (NCTC10951_02654): Transcription-repair-coupling factor [K03723; EC 5.6.2.4]
uvrA_2 (NCTC10951_00862): Excinuclease ABC subunit A [K03701]
uvrB (NCTC10951_00867): Excinuclease ABC subunit B [K03702]
uvrC (NCTC10951_00854): Excinuclease ABC subunit C [K03703]
pcrA_1 (NCTC10951_01297): ATP-dependent DNA helicase pcrA [K03657; EC 5.6.2.4]
uvrD (NCTC10951_01310): DNA helicase II [K03657; EC 5.6.2.4]
pcrA_2 (NCTC10951_01373): ATP-dependent DNA helicase pcrA [K03657; EC 5.6.2.4]
ligA (NCTC10951_00231): DNA ligase [K01972; EC 6.5.1.2]
NCTC10951_02568: Hef nuclease [K10843; EC 5.6.2.4]
